EMBL GEMs Cyclobacterium marinum DSM 745: Aromatic Compounds Degradation, B Ketoadipate pathway
Organism: Cyclobacterium marinum DSM 745
4 reactions and 2 genes.
The model file names no subsystems; reactions are grouped by the subsystem or pathway that their identifiers have in BiGG, VMH, KEGG or MetaCyc, so a group may be only a fragment of its pathway.

reaction | equation | compartment | EC | gene rule | PMID
DHSKDH: Dehydroshikimate dehydratase | 3-Dehydroshikimate -> H2O + 3,4-Dihydroxybenzoate | cytosol | 4.2.1.118 | WP_014020791.1 | -
PCADYOX: Protocatechuate 3 4 dioxygenase | O2 + 3,4-Dihydroxybenzoate -> 2 H+ + Cis,cis-Butadiene-1,2,4-tricarboxylate | cytosol | 1.13.11.3 | - | -
MUCCY_kt: MUCCY kt | H+ + Cis,cis-Butadiene-1,2,4-tricarboxylate -> 4-Carboxymuconolactone | cytosol | 5.5.1.2 | - | -
OXOAEL: 3-oxoadipate enol-lactone hydrolase | H2O + 5-Oxo-4,5-dihydrofuran-2-acetate -> H+ + 3-Oxoadipate | cytosol | 3.1.1.24 | WP_052316214.1 | -

Genes: WP_014020791.1, WP_052316214.1